MapMan bin: RNA biosynthesis > RNA polymerase II-dependent transcription > transcription co-activation > TAF module shared with SAGA/TFIId complexes > component TAF6
Species: Eucalyptus grandis
Database: MapMan bin assignment (PLAZA 5.0)
Identifier: 15.3.4.1.2
Parent bin: RNA biosynthesis > RNA polymerase II-dependent transcription > transcription co-activation > TAF module shared with SAGA/TFIId complexes

Genes assigned to this bin (2):
- LOC104448176 (transcription initiation factor TFIID subunit 6)
- LOC104424687 (transcription initiation factor TFIID subunit 6)
